Carbohydrate metabolism > oligosaccharide metabolism > raffinose alpha-galactosidase
Miscanthus sinensis, MapMan bin assignment (PLAZA 5.0)

Identifier: 3.4.4
Parent bin: Carbohydrate metabolism > oligosaccharide metabolism

Genes assigned to this bin (3):
- Misin03G086800
- Misin01G037000
- Misin13G102300
